# Kalax.0419s0020 targets (part 2 of 2)

Organism: Kalanchoe marnieriana
Source: PlantRegMap
Method: promoter scan with the factor's binding motif, no further support

Genes with the motif in their promoter, continued:
Kalax.0232s0015, Kalax.0232s0018, Kalax.0232s0023, Kalax.0232s0040, Kalax.0232s0041, Kalax.0232s0057, Kalax.0233s0007, Kalax.0233s0025, Kalax.0233s0039, Kalax.0233s0043, Kalax.0233s0057, Kalax.0234s0015, Kalax.0234s0050, Kalax.0234s0056, Kalax.0234s0070, Kalax.0234s0071, Kalax.0235s0012, Kalax.0235s0013, Kalax.0235s0017, Kalax.0235s0043, Kalax.0236s0024, Kalax.0236s0030, Kalax.0236s0035, Kalax.0236s0040, Kalax.0237s0009,
Kalax.0238s0005, Kalax.0238s0028, Kalax.0238s0030, Kalax.0238s0060, Kalax.0238s0071, Kalax.0238s0072, Kalax.0239s0002, Kalax.0239s0005, Kalax.0239s0008, Kalax.0239s0012, Kalax.0239s0020, Kalax.0239s0024, Kalax.0241s0032, Kalax.0241s0037, Kalax.0241s0043, Kalax.0241s0046, Kalax.0241s0062, Kalax.0242s0009, Kalax.0242s0022, Kalax.0242s0026, Kalax.0243s0008, Kalax.0243s0009, Kalax.0243s0028, Kalax.0243s0041, Kalax.0244s0002,
Kalax.0244s0032, Kalax.0244s0037, Kalax.0245s0001, Kalax.0245s0010, Kalax.0245s0011, Kalax.0246s0007, Kalax.0246s0024, Kalax.0247s0001, Kalax.0247s0022, Kalax.0247s0032, Kalax.0247s0054, Kalax.0248s0023, Kalax.0248s0030, Kalax.0248s0035, Kalax.0248s0040, Kalax.0248s0046, Kalax.0248s0064, Kalax.0249s0018, Kalax.0249s0029, Kalax.0249s0035, Kalax.0249s0039, Kalax.0249s0054, Kalax.0250s0008, Kalax.0250s0012, Kalax.0250s0028,
Kalax.0250s0039, Kalax.0250s0049, Kalax.0250s0051, Kalax.0251s0015, Kalax.0251s0017, Kalax.0251s0022, Kalax.0251s0034, Kalax.0252s0037, Kalax.0252s0039, Kalax.0253s0013, Kalax.0253s0037, Kalax.0253s0047, Kalax.0253s0048, Kalax.0253s0049, Kalax.0253s0052, Kalax.0253s0056, Kalax.0254s0009, Kalax.0254s0010, Kalax.0254s0013, Kalax.0255s0003, Kalax.0255s0004, Kalax.0255s0008, Kalax.0255s0010, Kalax.0256s0026, Kalax.0256s0051,
Kalax.0257s0002, Kalax.0258s0017, Kalax.0258s0062, Kalax.0258s0072, Kalax.0258s0075, Kalax.0258s0083, Kalax.0259s0024, Kalax.0259s0036, Kalax.0260s0003, Kalax.0260s0038, Kalax.0261s0026, Kalax.0261s0034, Kalax.0262s0012, Kalax.0262s0016, Kalax.0262s0024, Kalax.0262s0030, Kalax.0263s0010, Kalax.0263s0018, Kalax.0263s0035, Kalax.0263s0071, Kalax.0264s0012, Kalax.0264s0027, Kalax.0264s0031, Kalax.0265s0006, Kalax.0265s0018,
Kalax.0265s0033, Kalax.0265s0039, Kalax.0266s0024, Kalax.0266s0027, Kalax.0266s0028, Kalax.0266s0034, Kalax.0266s0035, Kalax.0267s0009, Kalax.0267s0012, Kalax.0267s0015, Kalax.0267s0018, Kalax.0267s0025, Kalax.0267s0043, Kalax.0267s0048, Kalax.0268s0005, Kalax.0268s0007, Kalax.0268s0042, Kalax.0268s0043, Kalax.0268s0049, Kalax.0268s0050, Kalax.0268s0056, Kalax.0269s0045, Kalax.0269s0046, Kalax.0270s0002, Kalax.0270s0028,
Kalax.0271s0010, Kalax.0271s0021, Kalax.0272s0008, Kalax.0272s0011, Kalax.0273s0007, Kalax.0273s0021, Kalax.0273s0035, Kalax.0273s0046, Kalax.0274s0005, Kalax.0274s0012, Kalax.0274s0025, Kalax.0275s0021, Kalax.0276s0018, Kalax.0276s0024, Kalax.0276s0038, Kalax.0277s0003, Kalax.0277s0010, Kalax.0277s0019, Kalax.0277s0020, Kalax.0277s0050, Kalax.0278s0005, Kalax.0278s0007, Kalax.0278s0010, Kalax.0278s0014, Kalax.0278s0025,
Kalax.0278s0042, Kalax.0279s0003, Kalax.0279s0008, Kalax.0279s0018, Kalax.0279s0022, Kalax.0279s0029, Kalax.0279s0030, Kalax.0279s0036, Kalax.0279s0045, Kalax.0280s0003, Kalax.0280s0014, Kalax.0280s0018, Kalax.0280s0046, Kalax.0280s0052, Kalax.0281s0010, Kalax.0282s0008, Kalax.0282s0022, Kalax.0282s0026, Kalax.0283s0014, Kalax.0283s0029, Kalax.0283s0036, Kalax.0283s0039, Kalax.0283s0047, Kalax.0283s0048, Kalax.0284s0012,
Kalax.0284s0021, Kalax.0284s0026, Kalax.0284s0027, Kalax.0284s0038, Kalax.0284s0041, Kalax.0285s0040, Kalax.0286s0001, Kalax.0286s0033, Kalax.0287s0017, Kalax.0287s0019, Kalax.0287s0034, Kalax.0287s0047, Kalax.0288s0019, Kalax.0288s0024, Kalax.0288s0032, Kalax.0288s0035, Kalax.0289s0044, Kalax.0290s0042, Kalax.0291s0003, Kalax.0291s0009, Kalax.0291s0011, Kalax.0291s0024, Kalax.0291s0025, Kalax.0292s0004, Kalax.0292s0009,
Kalax.0292s0011, Kalax.0292s0014, Kalax.0292s0030, Kalax.0292s0043, Kalax.0293s0011, Kalax.0293s0013, Kalax.0293s0025, Kalax.0293s0031, Kalax.0294s0008, Kalax.0294s0012, Kalax.0294s0013, Kalax.0294s0027, Kalax.0295s0001, Kalax.0295s0031, Kalax.0296s0010, Kalax.0296s0015, Kalax.0296s0016, Kalax.0296s0026, Kalax.0296s0045, Kalax.0297s0018, Kalax.0297s0027, Kalax.0297s0030, Kalax.0297s0042, Kalax.0298s0009, Kalax.0298s0010,
Kalax.0298s0058, Kalax.0298s0059, Kalax.0298s0063, Kalax.0299s0014, Kalax.0300s0008, Kalax.0300s0042, Kalax.0301s0012, Kalax.0302s0002, Kalax.0302s0003, Kalax.0302s0009, Kalax.0302s0010, Kalax.0302s0035, Kalax.0302s0041, Kalax.0302s0050, Kalax.0303s0017, Kalax.0303s0042, Kalax.0303s0044, Kalax.0304s0043, Kalax.0305s0013, Kalax.0306s0003, Kalax.0306s0019, Kalax.0306s0037, Kalax.0307s0017, Kalax.0307s0034, Kalax.0307s0049,
Kalax.0308s0006, Kalax.0308s0022, Kalax.0308s0033, Kalax.0309s0011, Kalax.0309s0019, Kalax.0310s0007, Kalax.0310s0015, Kalax.0310s0034, Kalax.0310s0044, Kalax.0311s0012, Kalax.0311s0024, Kalax.0312s0006, Kalax.0312s0008, Kalax.0314s0014, Kalax.0314s0041, Kalax.0315s0001, Kalax.0315s0012, Kalax.0315s0030, Kalax.0316s0016, Kalax.0316s0042, Kalax.0316s0047, Kalax.0316s0049, Kalax.0317s0016, Kalax.0317s0020, Kalax.0317s0043,
Kalax.0319s0002, Kalax.0319s0003, Kalax.0319s0012, Kalax.0319s0022, Kalax.0319s0029, Kalax.0319s0038, Kalax.0319s0039, Kalax.0319s0051, Kalax.0320s0001, Kalax.0320s0008, Kalax.0320s0014, Kalax.0320s0018, Kalax.0321s0003, Kalax.0322s0010, Kalax.0322s0011, Kalax.0322s0019, Kalax.0322s0063, Kalax.0323s0015, Kalax.0323s0021, Kalax.0323s0029, Kalax.0324s0007, Kalax.0324s0008, Kalax.0324s0012, Kalax.0324s0023, Kalax.0324s0024,
Kalax.0325s0016, Kalax.0325s0017, Kalax.0325s0025, Kalax.0326s0009, Kalax.0326s0032, Kalax.0327s0018, Kalax.0327s0027, Kalax.0327s0041, Kalax.0327s0042, Kalax.0327s0043, Kalax.0327s0045, Kalax.0328s0016, Kalax.0328s0026, Kalax.0328s0042, Kalax.0329s0013, Kalax.0329s0016, Kalax.0329s0035, Kalax.0330s0032, Kalax.0331s0007, Kalax.0332s0004, Kalax.0333s0010, Kalax.0333s0044, Kalax.0333s0054, Kalax.0333s0059, Kalax.0334s0004,
Kalax.0334s0012, Kalax.0334s0023, Kalax.0334s0036, Kalax.0335s0019, Kalax.0335s0028, Kalax.0335s0043, Kalax.0336s0003, Kalax.0336s0046, Kalax.0337s0022, Kalax.0337s0033, Kalax.0338s0002, Kalax.0338s0004, Kalax.0339s0016, Kalax.0339s0028, Kalax.0340s0003, Kalax.0340s0022, Kalax.0341s0002, Kalax.0341s0003, Kalax.0341s0016, Kalax.0341s0025, Kalax.0341s0062, Kalax.0342s0007, Kalax.0342s0015, Kalax.0345s0008, Kalax.0345s0018,
Kalax.0345s0022, Kalax.0345s0030, Kalax.0345s0031, Kalax.0345s0038, Kalax.0345s0047, Kalax.0346s0006, Kalax.0346s0010, Kalax.0346s0012, Kalax.0346s0027, Kalax.0348s0007, Kalax.0348s0026, Kalax.0349s0022, Kalax.0349s0033, Kalax.0350s0012, Kalax.0350s0021, Kalax.0351s0022, Kalax.0351s0041, Kalax.0351s0042, Kalax.0351s0047, Kalax.0351s0054, Kalax.0352s0026, Kalax.0352s0055, Kalax.0352s0056, Kalax.0353s0018, Kalax.0353s0031,
Kalax.0354s0005, Kalax.0354s0011, Kalax.0354s0012, Kalax.0354s0029, Kalax.0355s0010, Kalax.0356s0019, Kalax.0356s0023, Kalax.0356s0038, Kalax.0357s0003, Kalax.0358s0003, Kalax.0358s0007, Kalax.0358s0034, Kalax.0359s0020, Kalax.0359s0024, Kalax.0360s0006, Kalax.0360s0020, Kalax.0360s0048, Kalax.0360s0052, Kalax.0361s0006, Kalax.0361s0016, Kalax.0361s0028, Kalax.0361s0030, Kalax.0361s0040, Kalax.0362s0018, Kalax.0362s0025,
Kalax.0363s0016, Kalax.0364s0008, Kalax.0364s0012, Kalax.0364s0036, Kalax.0365s0004, Kalax.0365s0029, Kalax.0365s0030, Kalax.0366s0026, Kalax.0366s0039, Kalax.0368s0007, Kalax.0368s0036, Kalax.0369s0015, Kalax.0369s0028, Kalax.0369s0031, Kalax.0369s0032, Kalax.0369s0034, Kalax.0369s0037, Kalax.0370s0005, Kalax.0370s0006, Kalax.0370s0007, Kalax.0370s0008, Kalax.0370s0011, Kalax.0370s0040, Kalax.0371s0013, Kalax.0371s0024,
Kalax.0371s0025, Kalax.0372s0027, Kalax.0373s0032, Kalax.0373s0039, Kalax.0374s0001, Kalax.0374s0003, Kalax.0375s0021, Kalax.0375s0028, Kalax.0375s0029, Kalax.0375s0030, Kalax.0375s0031, Kalax.0375s0042, Kalax.0375s0050, Kalax.0375s0054, Kalax.0375s0059, Kalax.0376s0017, Kalax.0377s0002, Kalax.0377s0011, Kalax.0377s0018, Kalax.0377s0038, Kalax.0379s0001, Kalax.0379s0008, Kalax.0379s0035, Kalax.0380s0004, Kalax.0380s0025,
Kalax.0381s0007, Kalax.0381s0016, Kalax.0382s0032, Kalax.0382s0037, Kalax.0383s0020, Kalax.0383s0021, Kalax.0383s0032, Kalax.0383s0038, Kalax.0384s0005, Kalax.0384s0006, Kalax.0384s0012, Kalax.0385s0042, Kalax.0386s0003, Kalax.0386s0009, Kalax.0386s0014, Kalax.0387s0016, Kalax.0387s0037, Kalax.0387s0056, Kalax.0388s0001, Kalax.0388s0012, Kalax.0388s0031, Kalax.0388s0041, Kalax.0389s0006, Kalax.0389s0016, Kalax.0390s0014,
Kalax.0390s0015, Kalax.0392s0020, Kalax.0393s0008, Kalax.0393s0009, Kalax.0393s0024, Kalax.0393s0047, Kalax.0394s0004, Kalax.0394s0025, Kalax.0394s0044, Kalax.0395s0014, Kalax.0395s0025, Kalax.0396s0018, Kalax.0396s0038, Kalax.0396s0040, Kalax.0396s0047, Kalax.0397s0014, Kalax.0397s0017, Kalax.0397s0018, Kalax.0398s0001, Kalax.0398s0003, Kalax.0398s0010, Kalax.0398s0036, Kalax.0399s0003, Kalax.0399s0012, Kalax.0399s0021,
Kalax.0399s0044, Kalax.0401s0008, Kalax.0401s0011, Kalax.0401s0023, Kalax.0402s0010, Kalax.0402s0020, Kalax.0402s0027, Kalax.0403s0003, Kalax.0403s0006, Kalax.0403s0021, Kalax.0406s0015, Kalax.0407s0036, Kalax.0408s0008, Kalax.0408s0023, Kalax.0408s0042, Kalax.0408s0044, Kalax.0410s0024, Kalax.0410s0025, Kalax.0411s0020, Kalax.0412s0001, Kalax.0413s0011, Kalax.0413s0013, Kalax.0414s0013, Kalax.0415s0003, Kalax.0415s0004,
Kalax.0415s0024, Kalax.0415s0027, Kalax.0415s0033, Kalax.0416s0024, Kalax.0416s0027, Kalax.0416s0034, Kalax.0417s0007, Kalax.0417s0023, Kalax.0417s0027, Kalax.0417s0036, Kalax.0419s0026, Kalax.0420s0010, Kalax.0420s0039, Kalax.0421s0007, Kalax.0421s0052, Kalax.0422s0003, Kalax.0424s0016, Kalax.0425s0006, Kalax.0425s0031, Kalax.0425s0036, Kalax.0426s0016, Kalax.0428s0002, Kalax.0428s0022, Kalax.0429s0005, Kalax.0429s0011,
Kalax.0429s0023, Kalax.0429s0032, Kalax.0431s0004, Kalax.0431s0025, Kalax.0432s0003, Kalax.0432s0014, Kalax.0433s0005, Kalax.0434s0015, Kalax.0434s0024, Kalax.0434s0038, Kalax.0435s0009, Kalax.0435s0022, Kalax.0435s0043, Kalax.0437s0016, Kalax.0437s0026, Kalax.0439s0011, Kalax.0439s0012, Kalax.0439s0042, Kalax.0440s0031, Kalax.0441s0005, Kalax.0441s0012, Kalax.0441s0015, Kalax.0441s0023, Kalax.0441s0037, Kalax.0441s0038,
Kalax.0442s0013, Kalax.0442s0030, Kalax.0442s0049, Kalax.0445s0007, Kalax.0445s0021, Kalax.0445s0036, Kalax.0446s0011, Kalax.0446s0014, Kalax.0446s0030, Kalax.0447s0021, Kalax.0448s0031, Kalax.0449s0005, Kalax.0449s0017, Kalax.0450s0008, Kalax.0450s0026, Kalax.0451s0029, Kalax.0451s0031, Kalax.0451s0038, Kalax.0451s0051, Kalax.0451s0056, Kalax.0451s0062, Kalax.0452s0002, Kalax.0453s0021, Kalax.0453s0022, Kalax.0454s0003,
Kalax.0455s0002, Kalax.0455s0020, Kalax.0458s0002, Kalax.0458s0009, Kalax.0458s0010, Kalax.0458s0036, Kalax.0459s0002, Kalax.0459s0025, Kalax.0460s0024, Kalax.0460s0025, Kalax.0461s0003, Kalax.0461s0016, Kalax.0461s0027, Kalax.0463s0006, Kalax.0463s0019, Kalax.0463s0021, Kalax.0464s0011, Kalax.0464s0012, Kalax.0464s0013, Kalax.0464s0023, Kalax.0464s0024, Kalax.0464s0037, Kalax.0466s0009, Kalax.0466s0010, Kalax.0467s0010,
Kalax.0468s0034, Kalax.0470s0016, Kalax.0470s0017, Kalax.0470s0019, Kalax.0471s0021, Kalax.0473s0021, Kalax.0474s0007, Kalax.0474s0011, Kalax.0475s0022, Kalax.0475s0023, Kalax.0476s0022, Kalax.0476s0051, Kalax.0477s0025, Kalax.0478s0006, Kalax.0479s0004, Kalax.0479s0022, Kalax.0480s0018, Kalax.0480s0019, Kalax.0481s0007, Kalax.0481s0022, Kalax.0482s0016, Kalax.0483s0001, Kalax.0485s0010, Kalax.0485s0017, Kalax.0485s0022,
Kalax.0485s0023, Kalax.0485s0024, Kalax.0485s0037, Kalax.0485s0040, Kalax.0487s0012, Kalax.0487s0017, Kalax.0487s0030, Kalax.0489s0016, Kalax.0490s0012, Kalax.0490s0013, Kalax.0490s0025, Kalax.0491s0003, Kalax.0491s0008, Kalax.0491s0035, Kalax.0492s0004, Kalax.0492s0022, Kalax.0492s0039, Kalax.0493s0008, Kalax.0493s0015, Kalax.0493s0017, Kalax.0493s0018, Kalax.0493s0019, Kalax.0493s0022, Kalax.0493s0027, Kalax.0493s0030,
Kalax.0493s0032, Kalax.0493s0037, Kalax.0493s0046, Kalax.0493s0047, Kalax.0493s0050, Kalax.0493s0055, Kalax.0493s0057, Kalax.0493s0058, Kalax.0494s0008, Kalax.0494s0009, Kalax.0494s0011, Kalax.0494s0012, Kalax.0494s0021, Kalax.0495s0017, Kalax.0495s0020, Kalax.0495s0024, Kalax.0496s0017, Kalax.0496s0026, Kalax.0496s0034, Kalax.0497s0002, Kalax.0497s0007, Kalax.0497s0018, Kalax.0497s0027, Kalax.0497s0037, Kalax.0498s0013,
Kalax.0499s0009, Kalax.0499s0020, Kalax.0501s0002, Kalax.0502s0003, Kalax.0503s0008, Kalax.0505s0007, Kalax.0505s0010, Kalax.0505s0019, Kalax.0506s0001, Kalax.0506s0004, Kalax.0506s0005, Kalax.0506s0007, Kalax.0507s0003, Kalax.0508s0021, Kalax.0509s0009, Kalax.0509s0011, Kalax.0510s0025, Kalax.0511s0006, Kalax.0511s0018, Kalax.0512s0015, Kalax.0512s0023, Kalax.0513s0003, Kalax.0513s0004, Kalax.0513s0010, Kalax.0513s0016,
Kalax.0513s0023, Kalax.0513s0024, Kalax.0513s0026, Kalax.0514s0019, Kalax.0514s0025, Kalax.0514s0036, Kalax.0515s0013, Kalax.0515s0027, Kalax.0516s0027, Kalax.0516s0028, Kalax.0516s0030, Kalax.0517s0006, Kalax.0518s0010, Kalax.0518s0011, Kalax.0519s0014, Kalax.0521s0001, Kalax.0521s0003, Kalax.0522s0031, Kalax.0522s0041, Kalax.0522s0042, Kalax.0522s0043, Kalax.0524s0002, Kalax.0524s0022, Kalax.0527s0008, Kalax.0527s0015,
Kalax.0527s0026, Kalax.0528s0009, Kalax.0528s0018, Kalax.0528s0022, Kalax.0529s0019, Kalax.0530s0010, Kalax.0530s0020, Kalax.0530s0032, Kalax.0531s0001, Kalax.0531s0011, Kalax.0531s0017, Kalax.0533s0005, Kalax.0534s0001, Kalax.0534s0011, Kalax.0534s0012, Kalax.0534s0023, Kalax.0535s0005, Kalax.0536s0027, Kalax.0537s0003, Kalax.0539s0004, Kalax.0539s0006, Kalax.0539s0027, Kalax.0540s0010, Kalax.0541s0035, Kalax.0544s0014,
Kalax.0544s0025, Kalax.0544s0026, Kalax.0545s0002, Kalax.0545s0005, Kalax.0545s0011, Kalax.0545s0012, Kalax.0545s0021, Kalax.0545s0025, Kalax.0548s0006, Kalax.0548s0022, Kalax.0548s0023, Kalax.0549s0017, Kalax.0549s0018, Kalax.0549s0019, Kalax.0549s0038, Kalax.0550s0007, Kalax.0550s0012, Kalax.0550s0016, Kalax.0550s0017, Kalax.0550s0026, Kalax.0550s0028, Kalax.0552s0011, Kalax.0552s0022, Kalax.0554s0011, Kalax.0554s0019,
Kalax.0554s0029, Kalax.0555s0002, Kalax.0556s0017, Kalax.0556s0024, Kalax.0557s0015, Kalax.0558s0004, Kalax.0558s0006, Kalax.0558s0007, Kalax.0559s0012, Kalax.0559s0030, Kalax.0560s0008, Kalax.0560s0009, Kalax.0560s0020, Kalax.0561s0016, Kalax.0563s0002, Kalax.0563s0006, Kalax.0566s0034, Kalax.0566s0038, Kalax.0567s0011, Kalax.0567s0027, Kalax.0568s0011, Kalax.0569s0016, Kalax.0570s0001, Kalax.0570s0012, Kalax.0571s0014,
Kalax.0572s0010, Kalax.0573s0023, Kalax.0573s0025, Kalax.0574s0026, Kalax.0574s0031, Kalax.0575s0004, Kalax.0575s0021, Kalax.0577s0018, Kalax.0579s0001, Kalax.0579s0002, Kalax.0579s0008, Kalax.0580s0008, Kalax.0580s0012, Kalax.0580s0019, Kalax.0581s0022, Kalax.0582s0011, Kalax.0582s0014, Kalax.0582s0023, Kalax.0584s0008, Kalax.0585s0003, Kalax.0585s0020, Kalax.0586s0011, Kalax.0586s0025, Kalax.0587s0010, Kalax.0588s0006,
Kalax.0588s0007, Kalax.0588s0017, Kalax.0589s0012, Kalax.0591s0005, Kalax.0591s0016, Kalax.0591s0030, Kalax.0593s0009, Kalax.0593s0025, Kalax.0593s0026, Kalax.0594s0014, Kalax.0596s0004, Kalax.0596s0005, Kalax.0596s0031, Kalax.0598s0005, Kalax.0598s0026, Kalax.0598s0027, Kalax.0601s0024, Kalax.0601s0025, Kalax.0602s0011, Kalax.0604s0003, Kalax.0604s0004, Kalax.0604s0009, Kalax.0605s0009, Kalax.0605s0013, Kalax.0605s0025,
Kalax.0606s0002, Kalax.0606s0003, Kalax.0606s0008, Kalax.0606s0011, Kalax.0606s0021, Kalax.0608s0027, Kalax.0608s0030, Kalax.0608s0031, Kalax.0610s0003, Kalax.0610s0014, Kalax.0611s0016, Kalax.0611s0017, Kalax.0612s0009, Kalax.0613s0010, Kalax.0613s0013, Kalax.0614s0014, Kalax.0614s0027, Kalax.0616s0002, Kalax.0616s0007, Kalax.0616s0008, Kalax.0616s0017, Kalax.0616s0026, Kalax.0618s0010, Kalax.0620s0011, Kalax.0621s0003,
Kalax.0621s0005, Kalax.0621s0012, Kalax.0621s0034, Kalax.0622s0032, Kalax.0624s0010, Kalax.0625s0004, Kalax.0625s0016, Kalax.0626s0002, Kalax.0626s0010, Kalax.0626s0012, Kalax.0626s0020, Kalax.0627s0004, Kalax.0629s0001, Kalax.0629s0010, Kalax.0630s0007, Kalax.0630s0009, Kalax.0631s0018, Kalax.0632s0006, Kalax.0632s0007, Kalax.0632s0013, Kalax.0633s0016, Kalax.0633s0019, Kalax.0634s0004, Kalax.0634s0010, Kalax.0634s0017,
Kalax.0634s0018, Kalax.0634s0019, Kalax.0635s0012, Kalax.0636s0009, Kalax.0636s0020, Kalax.0637s0012, Kalax.0638s0005, Kalax.0639s0010, Kalax.0640s0005, Kalax.0640s0009, Kalax.0641s0013, Kalax.0641s0014, Kalax.0642s0002, Kalax.0643s0026, Kalax.0644s0018, Kalax.0644s0019, Kalax.0645s0011, Kalax.0646s0006, Kalax.0646s0008, Kalax.0646s0019, Kalax.0646s0020, Kalax.0646s0029, Kalax.0648s0014, Kalax.0649s0017, Kalax.0650s0002,
Kalax.0652s0019, Kalax.0654s0001, Kalax.0654s0017, Kalax.0655s0022, Kalax.0657s0007, Kalax.0658s0005, Kalax.0658s0017, Kalax.0658s0019, Kalax.0658s0021, Kalax.0658s0024, Kalax.0658s0028, Kalax.0661s0008, Kalax.0661s0009, Kalax.0661s0019, Kalax.0661s0020, Kalax.0661s0029, Kalax.0662s0008, Kalax.0662s0018, Kalax.0664s0002, Kalax.0667s0024, Kalax.0669s0004, Kalax.0669s0008, Kalax.0669s0010, Kalax.0669s0011, Kalax.0669s0018,
Kalax.0670s0015, Kalax.0670s0023, Kalax.0670s0033, Kalax.0672s0002, Kalax.0672s0010, Kalax.0672s0017, Kalax.0672s0021, Kalax.0673s0003, Kalax.0674s0007, Kalax.0674s0008, Kalax.0674s0012, Kalax.0677s0002, Kalax.0677s0015, Kalax.0677s0021, Kalax.0678s0005, Kalax.0678s0017, Kalax.0681s0020, Kalax.0682s0010, Kalax.0682s0011, Kalax.0683s0017, Kalax.0683s0018, Kalax.0684s0008, Kalax.0686s0001, Kalax.0687s0015, Kalax.0688s0005,
Kalax.0688s0011, Kalax.0689s0012, Kalax.0691s0002, Kalax.0691s0008, Kalax.0691s0010, Kalax.0691s0015, Kalax.0693s0011, Kalax.0693s0020, Kalax.0696s0007, Kalax.0696s0008, Kalax.0696s0010, Kalax.0696s0023, Kalax.0698s0011, Kalax.0699s0006, Kalax.0699s0011, Kalax.0699s0016, Kalax.0701s0015, Kalax.0703s0003, Kalax.0703s0008, Kalax.0703s0014, Kalax.0704s0005, Kalax.0704s0007, Kalax.0704s0016, Kalax.0704s0017, Kalax.0706s0001,
Kalax.0707s0016, Kalax.0707s0017, Kalax.0708s0014, Kalax.0709s0011, Kalax.0709s0022, Kalax.0710s0007, Kalax.0710s0011, Kalax.0710s0029, Kalax.0711s0010, Kalax.0711s0013, Kalax.0712s0013, Kalax.0713s0005, Kalax.0713s0013, Kalax.0715s0002, Kalax.0715s0008, Kalax.0715s0016, Kalax.0717s0004, Kalax.0718s0001, Kalax.0718s0017, Kalax.0719s0013, Kalax.0721s0003, Kalax.0721s0009, Kalax.0724s0016, Kalax.0724s0019, Kalax.0725s0005,
Kalax.0725s0010, Kalax.0725s0011, Kalax.0726s0004, Kalax.0727s0009, Kalax.0731s0002, Kalax.0732s0008, Kalax.0733s0018, Kalax.0733s0020, Kalax.0734s0012, Kalax.0735s0004, Kalax.0735s0014, Kalax.0738s0007, Kalax.0739s0009, Kalax.0739s0022, Kalax.0740s0004, Kalax.0740s0012, Kalax.0741s0010, Kalax.0741s0011, Kalax.0741s0019, Kalax.0742s0011, Kalax.0744s0005, Kalax.0745s0002, Kalax.0745s0008, Kalax.0745s0017, Kalax.0747s0010,
Kalax.0747s0014, Kalax.0747s0026, Kalax.0749s0015, Kalax.0750s0004, Kalax.0750s0005, Kalax.0752s0007, Kalax.0752s0008, Kalax.0753s0014, Kalax.0754s0008, Kalax.0756s0002, Kalax.0756s0004, Kalax.0756s0008, Kalax.0757s0008, Kalax.0758s0001, Kalax.0758s0003, Kalax.0758s0010, Kalax.0758s0013, Kalax.0758s0014, Kalax.0759s0011, Kalax.0759s0018, Kalax.0760s0007, Kalax.0761s0012, Kalax.0762s0002, Kalax.0762s0008, Kalax.0764s0015,
Kalax.0767s0012, Kalax.0767s0019, Kalax.0768s0001, Kalax.0770s0008, Kalax.0771s0012, Kalax.0772s0008, Kalax.0773s0004, Kalax.0773s0009, Kalax.0773s0012, Kalax.0773s0024, Kalax.0773s0027, Kalax.0773s0031, Kalax.0775s0003, Kalax.0775s0011, Kalax.0776s0010, Kalax.0776s0013, Kalax.0776s0014, Kalax.0776s0015, Kalax.0776s0024, Kalax.0778s0012, Kalax.0781s0001, Kalax.0781s0017, Kalax.0781s0019, Kalax.0782s0009, Kalax.0782s0010,
Kalax.0785s0015, Kalax.0785s0021, Kalax.0785s0023, Kalax.0785s0028, Kalax.0785s0029, Kalax.0786s0011, Kalax.0791s0018, Kalax.0793s0010, Kalax.0793s0028, Kalax.0793s0029, Kalax.0795s0002, Kalax.0795s0006, Kalax.0797s0002, Kalax.0797s0011, Kalax.0797s0013, Kalax.0801s0003, Kalax.0803s0011, Kalax.0803s0024, Kalax.0804s0013, Kalax.0805s0012, Kalax.0805s0018, Kalax.0807s0006, Kalax.0807s0007, Kalax.0808s0002, Kalax.0808s0007,
Kalax.0810s0011, Kalax.0810s0016, Kalax.0815s0004, Kalax.0816s0002, Kalax.0816s0004, Kalax.0816s0012, Kalax.0816s0014, Kalax.0817s0007, Kalax.0820s0002, Kalax.0821s0002, Kalax.0822s0018, Kalax.0825s0001, Kalax.0825s0002, Kalax.0825s0007, Kalax.0826s0007, Kalax.0827s0009, Kalax.0828s0003, Kalax.0828s0005, Kalax.0829s0004, Kalax.0831s0012, Kalax.0832s0004, Kalax.0833s0011, Kalax.0833s0016, Kalax.0835s0015, Kalax.0835s0019,
Kalax.0836s0006, Kalax.0839s0009, Kalax.0840s0002, Kalax.0840s0009, Kalax.0845s0003, Kalax.0845s0006, Kalax.0845s0012, Kalax.0846s0008, Kalax.0847s0004, Kalax.0847s0018, Kalax.0851s0011, Kalax.0852s0001, Kalax.0852s0011, Kalax.0852s0012, Kalax.0854s0005, Kalax.0854s0006, Kalax.0854s0019, Kalax.0854s0020, Kalax.0856s0012, Kalax.0856s0014, Kalax.0856s0019, Kalax.0857s0016, Kalax.0858s0012, Kalax.0860s0003, Kalax.0860s0009,
Kalax.0861s0013, Kalax.0862s0005, Kalax.0862s0014, Kalax.0863s0010, Kalax.0864s0001, Kalax.0864s0002, Kalax.0864s0011, Kalax.0865s0010, Kalax.0868s0006, Kalax.0868s0012, Kalax.0869s0001, Kalax.0869s0003, Kalax.0869s0010, Kalax.0869s0013, Kalax.0870s0006, Kalax.0871s0009, Kalax.0871s0013, Kalax.0872s0010, Kalax.0872s0013, Kalax.0872s0015, Kalax.0873s0005, Kalax.0874s0006, Kalax.0875s0004, Kalax.0875s0005, Kalax.0878s0007,
Kalax.0879s0005, Kalax.0879s0006, Kalax.0880s0009, Kalax.0881s0005, Kalax.0882s0011, Kalax.0885s0005, Kalax.0887s0006, Kalax.0887s0018, Kalax.0889s0005, Kalax.0889s0006, Kalax.0890s0002, Kalax.0893s0003, Kalax.0893s0013, Kalax.0899s0003, Kalax.0899s0005, Kalax.0901s0005, Kalax.0901s0011, Kalax.0905s0021, Kalax.0905s0022, Kalax.0908s0003, Kalax.0908s0007, Kalax.0908s0010, Kalax.0911s0005, Kalax.0911s0010, Kalax.0914s0010,
Kalax.0915s0010, Kalax.0917s0007, Kalax.0919s0003, Kalax.0920s0007, Kalax.0920s0008, Kalax.0921s0014, Kalax.0922s0001, Kalax.0922s0003, Kalax.0925s0010, Kalax.0925s0014, Kalax.0925s0017, Kalax.0928s0020, Kalax.0929s0002, Kalax.0929s0004, Kalax.0931s0002, Kalax.0931s0009, Kalax.0931s0010, Kalax.0931s0014, Kalax.0933s0010, Kalax.0934s0011, Kalax.0935s0003, Kalax.0937s0001, Kalax.0938s0016, Kalax.0939s0008, Kalax.0940s0008,
Kalax.0940s0010, Kalax.0940s0017, Kalax.0941s0002, Kalax.0942s0006, Kalax.0943s0017, Kalax.0943s0018, Kalax.0946s0002, Kalax.0946s0003, Kalax.0947s0001, Kalax.0947s0010, Kalax.0947s0011, Kalax.0948s0002, Kalax.0948s0003, Kalax.0949s0013, Kalax.0949s0014, Kalax.0950s0004, Kalax.0952s0003, Kalax.0953s0006, Kalax.0956s0008, Kalax.0961s0004, Kalax.0962s0005, Kalax.0962s0009, Kalax.0964s0002, Kalax.0964s0003, Kalax.0964s0013,
Kalax.0964s0014, Kalax.0968s0005, Kalax.0969s0001, Kalax.0970s0002, Kalax.0973s0004, Kalax.0973s0006, Kalax.0973s0007, Kalax.0978s0005, Kalax.0978s0006, Kalax.0979s0002, Kalax.0979s0011, Kalax.0980s0001, Kalax.0980s0002, Kalax.0983s0005, Kalax.0983s0008, Kalax.0983s0011, Kalax.0987s0003, Kalax.0987s0005, Kalax.0987s0006, Kalax.0991s0005, Kalax.0992s0001, Kalax.0995s0002, Kalax.0997s0002, Kalax.0998s0016, Kalax.0999s0004,
Kalax.1002s0003, Kalax.1006s0007, Kalax.1007s0006, Kalax.1011s0004, Kalax.1013s0006, Kalax.1021s0006, Kalax.1022s0004, Kalax.1023s0002, Kalax.1025s0014, Kalax.1026s0003, Kalax.1028s0010, Kalax.1034s0007, Kalax.1035s0004, Kalax.1035s0005, Kalax.1039s0004, Kalax.1039s0005, Kalax.1039s0006, Kalax.1041s0001, Kalax.1043s0007, Kalax.1043s0008, Kalax.1044s0001, Kalax.1046s0007, Kalax.1047s0002, Kalax.1052s0003, Kalax.1058s0002,
Kalax.1058s0007, Kalax.1059s0001, Kalax.1059s0005, Kalax.1062s0002, Kalax.1065s0003, Kalax.1065s0008, Kalax.1065s0009, Kalax.1065s0010, Kalax.1068s0004, Kalax.1068s0008, Kalax.1071s0009, Kalax.1072s0009, Kalax.1075s0007, Kalax.1078s0003, Kalax.1080s0003, Kalax.1083s0007, Kalax.1083s0008, Kalax.1084s0002, Kalax.1087s0007, Kalax.1088s0003, Kalax.1091s0004, Kalax.1091s0005, Kalax.1091s0010, Kalax.1092s0005, Kalax.1092s0015,
Kalax.1093s0010, Kalax.1093s0012, Kalax.1094s0002, Kalax.1096s0011, Kalax.1097s0002, Kalax.1101s0005, Kalax.1108s0001, Kalax.1115s0006, Kalax.1116s0004, Kalax.1117s0013, Kalax.1118s0003, Kalax.1125s0004, Kalax.1129s0006, Kalax.1131s0006, Kalax.1132s0003, Kalax.1134s0001, Kalax.1135s0005, Kalax.1136s0001, Kalax.1139s0003, Kalax.1142s0011, Kalax.1143s0007, Kalax.1146s0001, Kalax.1148s0007, Kalax.1149s0004, Kalax.1150s0003,
Kalax.1150s0009, Kalax.1150s0013, Kalax.1156s0007, Kalax.1156s0009, Kalax.1157s0006, Kalax.1161s0005, Kalax.1163s0005, Kalax.1170s0001, Kalax.1172s0006, Kalax.1176s0006, Kalax.1176s0013, Kalax.1179s0008, Kalax.1180s0008, Kalax.1182s0004, Kalax.1183s0002, Kalax.1183s0005, Kalax.1183s0009, Kalax.1189s0001, Kalax.1194s0010, Kalax.1197s0006, Kalax.1198s0003, Kalax.1202s0002, Kalax.1202s0010, Kalax.1205s0003, Kalax.1210s0006,
Kalax.1211s0006, Kalax.1211s0007, Kalax.1211s0010, Kalax.1212s0004, Kalax.1212s0006, Kalax.1215s0006, Kalax.1217s0009, Kalax.1218s0001, Kalax.1218s0007, Kalax.1219s0009, Kalax.1221s0001, Kalax.1222s0002, Kalax.1227s0002, Kalax.1231s0007, Kalax.1235s0006, Kalax.1235s0007, Kalax.1246s0006, Kalax.1248s0001, Kalax.1253s0001, Kalax.1254s0007, Kalax.1254s0010, Kalax.1262s0007, Kalax.1264s0002, Kalax.1268s0006, Kalax.1270s0009,
Kalax.1277s0002, Kalax.1278s0001, Kalax.1278s0002, Kalax.1282s0001, Kalax.1282s0002, Kalax.1285s0004, Kalax.1288s0006, Kalax.1289s0002, Kalax.1289s0003, Kalax.1292s0001, Kalax.1294s0004, Kalax.1294s0008, Kalax.1306s0002, Kalax.1315s0005, Kalax.1318s0002, Kalax.1320s0002, Kalax.1323s0003, Kalax.1323s0008, Kalax.1325s0003, Kalax.1325s0004, Kalax.1325s0010, Kalax.1325s0011, Kalax.1325s0012, Kalax.1329s0006, Kalax.1331s0003,
Kalax.1332s0001, Kalax.1336s0003, Kalax.1337s0004, Kalax.1339s0003, Kalax.1341s0003, Kalax.1343s0004, Kalax.1343s0005, Kalax.1345s0001, Kalax.1350s0003, Kalax.1351s0002, Kalax.1351s0004, Kalax.1356s0003, Kalax.1359s0005, Kalax.1361s0002, Kalax.1361s0005, Kalax.1362s0002, Kalax.1362s0006, Kalax.1362s0008, Kalax.1368s0003, Kalax.1371s0003, Kalax.1372s0002, Kalax.1373s0003, Kalax.1378s0001, Kalax.1379s0006, Kalax.1391s0002,
Kalax.1391s0003, Kalax.1393s0002, Kalax.1396s0005, Kalax.1400s0003, Kalax.1415s0004, Kalax.1422s0001, Kalax.1425s0003, Kalax.1425s0007, Kalax.1426s0004, Kalax.1431s0004, Kalax.1432s0006, Kalax.1433s0007, Kalax.1440s0002, Kalax.1442s0003, Kalax.1442s0006, Kalax.1444s0002, Kalax.1449s0001, Kalax.1451s0002, Kalax.1451s0004, Kalax.1454s0004, Kalax.1457s0008, Kalax.1465s0004, Kalax.1466s0003, Kalax.1469s0001, Kalax.1476s0001,
Kalax.1479s0002, Kalax.1482s0002, Kalax.1503s0002, Kalax.1512s0004, Kalax.1528s0005, Kalax.1529s0001, Kalax.1529s0003, Kalax.1530s0002, Kalax.1534s0003, Kalax.1535s0001, Kalax.1535s0003, Kalax.1548s0002, Kalax.1559s0002, Kalax.1569s0002, Kalax.1576s0003, Kalax.1579s0002, Kalax.1587s0003, Kalax.1591s0002, Kalax.1607s0003, Kalax.1612s0004, Kalax.1616s0002, Kalax.1620s0005, Kalax.1623s0002, Kalax.1625s0002, Kalax.1634s0002,
Kalax.1656s0002, Kalax.1657s0001, Kalax.1659s0002, Kalax.1670s0002, Kalax.1670s0003, Kalax.1670s0004, Kalax.1677s0002, Kalax.1687s0004, Kalax.1693s0002, Kalax.1696s0001, Kalax.1699s0002, Kalax.1704s0001, Kalax.1715s0002, Kalax.1726s0001, Kalax.1734s0001, Kalax.1744s0001, Kalax.1768s0002, Kalax.1791s0001, Kalax.1811s0002, Kalax.1835s0002, Kalax.1845s0001, Kalax.1876s0001, Kalax.1876s0002, Kalax.1924s0001, Kalax.1927s0001,
Kalax.1952s0001, Kalax.2765s0001
